Organism: Roseicyclus persicicus. Proteins placed by automatic annotation (unreviewed entries).

Sub-pathway: N(2)-acetyl-L-ornithine from L-glutamate
Step 1 of 4: amino-acid N-acetyltransferase (EC 2.3.1.1); glutamate N-acetyltransferase (EC 2.3.1.35). Genes: argJ (HCU73_11345, A0A7X6GZD6)
  L-glutamate + acetyl-CoA = N-acetyl-L-glutamate + CoA + H(+) [RHEA:24292]
  N(2)-acetyl-L-ornithine + L-glutamate = N-acetyl-L-glutamate + L-ornithine [RHEA:15349]
Step 2 of 4: acetylglutamate kinase (EC 2.7.2.8). Genes: argB (HCU73_12335, A0A7X6JZC6)
  N-acetyl-L-glutamate + ATP = N-acetyl-L-glutamyl 5-phosphate + ADP [RHEA:14629]
Step 3 of 4: N-acetyl-gamma-glutamyl-phosphate reductase (EC 1.2.1.38). Genes: argC (HCU73_00220, A0A7X6GV78)
  N-acetyl-L-glutamate 5-semialdehyde + phosphate + NADP(+) = N-acetyl-L-glutamyl 5-phosphate + NADPH + H(+) [RHEA:21588]
Step 4 of 4: acetylornithine transaminase (EC 2.6.1.11). Genes: argD (HCU73_06425, A0A7X6GXK2)
  N(2)-acetyl-L-ornithine + 2-oxoglutarate = N-acetyl-L-glutamate 5-semialdehyde + L-glutamate [RHEA:18049]

Sub-pathway: carbamoyl phosphate from bicarbonate
Step 1 of 1: carbamoyl-phosphate synthase (glutamine-hydrolyzing) (EC 6.3.5.5). Genes: carA (HCU73_07350, A0A7X6GZ73)
  hydrogencarbonate + L-glutamine + 2 ATP + H2O = carbamoyl phosphate + L-glutamate + 2 ADP + phosphate + 2 H(+) [RHEA:18633]
  L-glutamine + H2O = L-glutamate + NH4(+) [RHEA:15889]
Step 1 of 1: carbamoyl-phosphate synthase (glutamine-hydrolyzing) (EC 6.3.5.5); carbamoyl-phosphate synthase (ammonia) (EC 6.3.4.16). Genes: carB (HCU73_02585, A0A7X6GXR7)
  hydrogencarbonate + L-glutamine + 2 ATP + H2O = carbamoyl phosphate + L-glutamate + 2 ADP + phosphate + 2 H(+) [RHEA:18633]
  hydrogencarbonate + NH4(+) + 2 ATP = carbamoyl phosphate + 2 ADP + phosphate + 2 H(+) [RHEA:18029]

Sub-pathway: L-arginine from L-ornithine and carbamoyl phosphate
Step 2 of 3: argininosuccinate synthase (EC 6.3.4.5). Genes: argG (HCU73_10150, A0A7X6H156)
  L-citrulline + L-aspartate + ATP = 2-(N(omega)-L-arginino)succinate + AMP + diphosphate + H(+) [RHEA:10932]
Step 3 of 3: argininosuccinate lyase (EC 4.3.2.1). Genes: argH (HCU73_00485, A0A7X6GVB8), argH (HCU73_00720, A0A7X6GVJ4)
  2-(N(omega)-L-arginino)succinate = fumarate + L-arginine [RHEA:24020]

Pathway: L-arginine biosynthesis (amino-acid biosynthesis) in Roseicyclus persicicus.
